Chorismate biosynthesis in Aspergillus sergii

Class: Metabolic intermediate biosynthesis. Proteins placed by automatic annotation (unreviewed entries).

Sub-pathway: chorismate from D-erythrose 4-phosphate and phosphoenolpyruvate
Step 1 of 7: 3-deoxy-7-phosphoheptulonate synthase (EC 2.5.1.54). Genes: BDV39DRAFT_185978 (A0A5N6WKE8), BDV39DRAFT_218413 (A0A5N6WQV7)
  D-erythrose 4-phosphate + phosphoenolpyruvate + H2O = 7-phospho-2-dehydro-3-deoxy-D-arabino-heptonate + phosphate [RHEA:14717]
Step 6 of 7: 3-phosphoshikimate 1-carboxyvinyltransferase (EC 2.5.1.19); 3-dehydroquinate synthase (EC 4.2.3.4); 3-dehydroquinate dehydratase (EC 4.2.1.10); shikimate dehydrogenase (NADP(+)) (EC 1.1.1.25); shikimate kinase (EC 2.7.1.71). Genes: BDV39DRAFT_165867 (A0A5N6XMB0)
  3-phosphoshikimate + phosphoenolpyruvate = 5-O-(1-carboxyvinyl)-3-phosphoshikimate + phosphate [RHEA:21256]
  7-phospho-2-dehydro-3-deoxy-D-arabino-heptonate = 3-dehydroquinate + phosphate [RHEA:21968]
  3-dehydroquinate = 3-dehydroshikimate + H2O [RHEA:21096]
  shikimate + NADP(+) = 3-dehydroshikimate + NADPH + H(+) [RHEA:17737]
  shikimate + ATP = 3-phosphoshikimate + ADP + H(+) [RHEA:13121]
Step 7 of 7: chorismate synthase (EC 4.2.3.5). Genes: BDV39DRAFT_180883 (A0A5N6WTL7)
  5-O-(1-carboxyvinyl)-3-phosphoshikimate = chorismate + phosphate [RHEA:21020]

Not placed at a step:
Other members. Genes: BDV39DRAFT_195380 (A0A5N6WVY8)
